Organism: Cucumis sativus L.
Source: MapMan bin assignment (PLAZA 5.0)

Kinase (1):
CsaV3_7G023300

Monophosphate glycosylase (1):
CsaV3_1G043140

MapMan bin: Nucleotide metabolism > pyrimidines > catabolism > pseudouridine catabolic pathway
Identifier: 6.2.4.7
Parent bin: Nucleotide metabolism > pyrimidines > catabolism
Child terms with annotated genes: Nucleotide metabolism > pyrimidines > catabolism > pseudouridine catabolic pathway > pseudouridine kinase (PUKI) (1); Nucleotide metabolism > pyrimidines > catabolism > pseudouridine catabolic pathway > pseudouridine monophosphate glycosylase (PUMY) (1)
